AGORA2 Methanomassiliicoccus luminyensis B10: Glycerophospholipid metabolism
Organism: Methanomassiliicoccus luminyensis B10
62 reactions and 9 genes.
Reactions are grouped by the subsystem they have in other AGORA2 strains.

1. S-adenosylhomocysteine nucleosidase (AHCYSNS), EC 3.2.2.9
   S-Adenosyl-L-homocysteine + Water => Adenine + S-Ribosyl-L-homocysteine  (cytoplasm)

2. 14-methyl-hexa-decanoyl-ACP[acyl-carrier-protein] transferase (AIHPDCOATA), EC 2.3.1.180
   14-methyl-hexa-decanoyl-ACP + Coenzyme A <=> acyl carrier protein + fa12coa,Anteiso-C17:0 CoA Anteisoheptadecanoyl-CoA  (cytoplasm)
   MetaNetX MNXR53361

3. 2-methylbutanoyl-CoA[acyl-carrier-protein] transferase (2MBCOATA), EC 2.3.1.180
   2-methylbutanoyl-CoA(4-) + acyl carrier protein <=> 2-methylbutanoyl-ACP,2-methylbutyryl-ACP + Coenzyme A  (cytoplasm)
   MetaNetX MNXR53357

4. 15-methyl-hexa-decanoyl-ACP[acyl-carrier-protein] transferase (IHPDCOATA), EC 2.3.1.180
   15-methyl-hexa-decanoyl-ACP + Coenzyme A <=> acyl carrier protein + fa11coa, Iso-C17:0 CoA Isoheptadecanoyl-CoA  (cytoplasm)
   MetaNetX MNXR53363

5. 3-methylbutanoyl-CoA[acyl-carrier-protein] transferase (IVCOATA), EC 2.3.1.180
   acyl carrier protein + Isovaleryl-CoA <=> 3-methylbutanoyl-ACP,isovaleryl-ACP + Coenzyme A  (cytoplasm)
   MetaNetX MNXR53358

6. tetradecanoyl-ACP[acyl-carrier-protein] transferase (TDCOATA), EC 2.3.1.180
   Coenzyme A + Myristoyl-ACP (n-C14:0ACP) <=> acyl carrier protein + Tetradecanoyl-CoA (n-C14:0CoA)  (cytoplasm)
   MetaNetX MNXR53366

7. isoheptadecanoyl-1-acylglycerol-3-phosphate O-acyltransferase (ACOAAGPATI17), EC 2.3.1.51
   1-isoheptadecanoyl-sn-glycerol 3-phosphate (15-methyl-hexadecanoyl, iso-C17) + fa11coa, Iso-C17:0 CoA Isoheptadecanoyl-CoA => Coenzyme A + 1,2-diisoheptadecanoyl-sn-glycerol 3-phosphate (15-methyl-hexadecanoyl, iso-C17)  (cytoplasm)
   MetaNetX MNXR28672

8. isoheptadecanoyl-phosphatidate cytidylyltransferase (DASYNI17), EC 2.7.7.41
   CTP + proton + 1,2-diisoheptadecanoyl-sn-glycerol 3-phosphate (15-methyl-hexadecanoyl, iso-C17) => CDP-1,2-diisoheptadecanoylglycerol (15-methyl-hexadecanoyl, iso-C17) + Diphosphate  (cytoplasm)
   Genes: g.223963.CDS.1923
   MetaNetX MNXR80501

9. isoheptadecanoyl-CDPdiacylglycerolsn-glycerol-3-phosphate 3-phosphatidyltransferase (PGSAI17), EC 2.7.8.5
   CDP-1,2-diisoheptadecanoylglycerol (15-methyl-hexadecanoyl, iso-C17) + Glycerol 3-phosphate => CMP + proton + Phosphatidylglycerophosphate (15-methyl-hexadecanoyl, iso-C17)  (cytoplasm)
   Genes: g.223963.CDS.2053 or g.223963.CDS.1363
   MetaNetX MNXR28716

10. isoheptadecanoyl-Phosphatidylglycerophosphate phosphohydrolase (PGPPI17), EC 3.1.3.27
   Water + Phosphatidylglycerophosphate (15-methyl-hexadecanoyl, iso-C17) => Phosphatidylglycerol (15-methyl-hexadecanoyl, iso-C17) + hydrogenphosphate  (cytoplasm)
   MetaNetX MNXR28722

11. isoheptadecanoyl-cardiolipin synthase (CLPNSI17), EC 2.7.8.-
   2 Phosphatidylglycerol (15-methyl-hexadecanoyl, iso-C17) <=> cardiolipin (15-methyl-hexadecanoyl, iso-C17) + Glycerol  (cytoplasm)
   Genes: g.223963.CDS.2149 or g.223963.CDS.1608
   MetaNetX MNXR80556

12. myristoyl-cardiolipin synthase (CLPNS140), EC 2.7.8.-
   2 Phosphatidylglycerol (ditetradecanoyl, n-C14:0) <=> cardiolipin (tetratetradecanoyl, n-C14:0) + Glycerol  (cytoplasm)
   Genes: g.223963.CDS.1608 or g.223963.CDS.2149
   MetaNetX MNXR94338

13. palmitoyl-cardiolipin synthase (CLPNS160), EC 2.7.8.-
   2 Phosphatidylglycerol (dihexadecanoyl, n-C16:0) <=> cardiolipin (tetrahexadecanoyl, n-C16:0) + Glycerol  (cytoplasm)
   Genes: g.223963.CDS.2149 or g.223963.CDS.1608
   MetaNetX MNXR80553

14. stearoyl-cardiolipin synthase (CLPNS180), EC 2.7.8.-
   2 Phosphatidylglycerol (dioctadecanoyl, n-C18:0) <=> cardiolipin (tetraoctadecanoyl, n-C18:0) + Glycerol  (cytoplasm)
   Genes: g.223963.CDS.1608 or g.223963.CDS.2149
   MetaNetX MNXR80555

15. anteisopentadecanoyl-cardiolipin synthase (CLPNSAI15), EC 2.7.8.-
   2 Phosphatidylglycerol (12-methyl-tetradecanoyl, anteiso-C15) <=> cardiolipin (12-methyl-tetradecanoyl, anteiso-C15) + Glycerol  (cytoplasm)
   Genes: g.223963.CDS.2149 or g.223963.CDS.1608
   MetaNetX MNXR80560

16. anteisoheptadecanoyl-cardiolipin synthase (CLPNSAI17), EC 2.7.8.-
   2 Phosphatidylglycerol (14-methyl-hexadecanoyl, anteiso-C17) <=> cardiolipin (14-methyl-hexadecanoyl, anteiso-C17) + Glycerol  (cytoplasm)
   Genes: g.223963.CDS.1608 or g.223963.CDS.2149
   MetaNetX MNXR80557

17. isotetradecanoyl-cardiolipin synthase (CLPNSI14), EC 2.7.8.-
   2 Phosphatidylglycerol (12-methyltridecanoyl, iso-C14) <=> cardiolipin (12-methyl-tridecanoyl, iso-C14) + Glycerol  (cytoplasm)
   Genes: g.223963.CDS.2149 or g.223963.CDS.1608
   MetaNetX MNXR80558

18. isopentadecanoyl-cardiolipin synthase (CLPNSI15), EC 2.7.8.-
   2 Phosphatidylglycerol (13-methyltetradecanoyl, iso-C15) <=> cardiolipin (13-methyl-tetradecanoyl, iso-C15) + Glycerol  (cytoplasm)
   Genes: g.223963.CDS.1608 or g.223963.CDS.2149
   MetaNetX MNXR80559

19. isohexadecanoyl-cardiolipin synthase (CLPNSI16), EC 2.7.8.-
   2 Phosphatidylglycerol (14-methylpentadecanoyl, iso-C16) <=> cardiolipin (14-methyl-pentadecanoyl, iso-C16) + Glycerol  (cytoplasm)
   Genes: g.223963.CDS.1608 or g.223963.CDS.2149
   MetaNetX MNXR80561

20. Glycerol dehydrogenase (GLYCDx), EC 1.1.1.6
   Glycerol + Nicotinamide adenine dinucleotide => glycerone + proton + Nicotinamide adenine dinucleotide - reduced  (cytoplasm)
   Genes: g.223963.CDS.1450 or g.223963.CDS.1450
   MetaNetX MNXR69172

21. isoheptadecanoyl-CDPdiacylglycerol-serine O-phosphatidyltransferase (PSSAI17), EC 2.7.8.8
   CDP-1,2-diisoheptadecanoylglycerol (15-methyl-hexadecanoyl, iso-C17) + L-serine => CMP + proton + Phosphatidylserine (15-methyl-hexadecanoyl, iso-C17)  (cytoplasm)
   MetaNetX MNXR28683

22. isoheptadecanoyl-phosphatidylserine decarboxylase (PSDI17), EC 4.1.1.65
   proton + Phosphatidylserine (15-methyl-hexadecanoyl, iso-C17) => Carbon dioxide + Phosphatidylethanolamine (15-methyl-hexadecanoyl, iso-C17)  (cytoplasm)
   MetaNetX MNXR28689

23. isoheptadecanoyl-glycerol-3-phosphate O-acyltransferase (G3PATI17), EC 2.3.1.15
   Glycerol 3-phosphate + fa11coa, Iso-C17:0 CoA Isoheptadecanoyl-CoA => 1-isoheptadecanoyl-sn-glycerol 3-phosphate (15-methyl-hexadecanoyl, iso-C17) + Coenzyme A  (cytoplasm)
   MetaNetX MNXR28662

24. anteisoheptadecanoyl-1-acylglycerol-3-phosphate O-acyltransferase (ACOAAGPATAI17), EC 2.3.1.51
   1-anteisoheptadecanoyl-sn-glycerol 3-phosphate (14-methyl-hexadecanoyl, anteiso-C17) + fa12coa,Anteiso-C17:0 CoA Anteisoheptadecanoyl-CoA => Coenzyme A + 1,2-dianteisoheptadecanoyl-sn-glycerol 3-phosphate (14-methyl-hexadecanoyl, anteiso-C17)  (cytoplasm)
   MetaNetX MNXR28671

25. anteisoheptadecanoyl-phosphatidate cytidylyltransferase (DASYNAI17), EC 2.7.7.41
   CTP + proton + 1,2-dianteisoheptadecanoyl-sn-glycerol 3-phosphate (14-methyl-hexadecanoyl, anteiso-C17) => CDP-1,2-dianteisoheptadecanoylglycerol (14-methyl-hexadecanoyl, anteiso-C17) + Diphosphate  (cytoplasm)
   Genes: g.223963.CDS.1923
   MetaNetX MNXR80502

26. anteisoheptadecanoyl-CDPdiacylglycerolsn-glycerol-3-phosphate 3-phosphatidyltransferase (PGSAAI17), EC 2.7.8.5
   CDP-1,2-dianteisoheptadecanoylglycerol (14-methyl-hexadecanoyl, anteiso-C17) + Glycerol 3-phosphate => CMP + proton + Phosphatidylglycerophosphate (14-methyl-hexadecanoyl, anteiso-C17)  (cytoplasm)
   Genes: g.223963.CDS.2053 or g.223963.CDS.1363
   MetaNetX MNXR28717

27. anteisoheptadecanoyl-Phosphatidylglycerophosphate phosphohydrolase (PGPPAI17), EC 3.1.3.27
   Water + Phosphatidylglycerophosphate (14-methyl-hexadecanoyl, anteiso-C17) => Phosphatidylglycerol (14-methyl-hexadecanoyl, anteiso-C17) + hydrogenphosphate  (cytoplasm)
   MetaNetX MNXR28723

28. anteisoheptadecanoyl-CDPdiacylglycerol-serine O-phosphatidyltransferase (PSSAAI17), EC 2.7.8.8
   CDP-1,2-dianteisoheptadecanoylglycerol (14-methyl-hexadecanoyl, anteiso-C17) + L-serine => CMP + proton + Phosphatidylserine (14-methyl-hexadecanoyl, anteiso-C17)  (cytoplasm)
   MetaNetX MNXR28684

29. anteisoheptadecanoyl-phosphatidylserine decarboxylase (PSDAI17), EC 4.1.1.65
   proton + Phosphatidylserine (14-methyl-hexadecanoyl, anteiso-C17) => Carbon dioxide + Phosphatidylethanolamine (14-methyl-hexadecanoyl, anteiso-C17)  (cytoplasm)
   MetaNetX MNXR28690

30. anteisoheptadecanoyl-glycerol-3-phosphate O-acyltransferase (G3PATAI17), EC 2.3.1.15
   fa12coa,Anteiso-C17:0 CoA Anteisoheptadecanoyl-CoA + Glycerol 3-phosphate => 1-anteisoheptadecanoyl-sn-glycerol 3-phosphate (14-methyl-hexadecanoyl, anteiso-C17) + Coenzyme A  (cytoplasm)
   MetaNetX MNXR28663

31. Choline Kinase (CHOLK), EC 2.7.1.32
   ATP + Choline => ADP + choline phosphate(1-) + proton  (cytoplasm)
   Genes: g.223963.CDS.1946
   Rhea 12840; KEGG R01021; MetaNetX MNXR96702

32. CDP-diacylglycerol synthetase (n-C12:0) (DASYN120), EC 2.7.7.41
   CTP + proton + 1,2-didodecanoyl-sn-glycerol 3-phosphate => CDP-1,2-didodecanoylglycerol + Diphosphate  (cytoplasm)
   Genes: g.223963.CDS.1923
   MetaNetX MNXR68647

33. Phosphatidylglycerol synthase (n-C12:0) (PGSA120), EC 2.7.8.5
   CDP-1,2-didodecanoylglycerol + Glycerol 3-phosphate => CMP + proton + Phosphatidylglycerophosphate (didodecanoyl, n-C12:0)  (cytoplasm)
   Genes: g.223963.CDS.2053 or g.223963.CDS.1363
   MetaNetX MNXR69692

34. CDP-diacylglycerol synthetase (n-C14:0) (DASYN140), EC 2.7.7.41
   CTP + proton + 1,2-ditetradecanoyl-sn-glycerol 3-phosphate => CDP-1,2-ditetradecanoylglycerol + Diphosphate  (cytoplasm)
   Genes: g.223963.CDS.1923
   MetaNetX MNXR82152

35. Phosphatidylglycerol synthase (n-C14:0) (PGSA140), EC 2.7.8.5
   CDP-1,2-ditetradecanoylglycerol + Glycerol 3-phosphate => CMP + proton + Phosphatidylglycerophosphate (ditetradecanoyl, n-C14:0)  (cytoplasm)
   Genes: g.223963.CDS.1363 or g.223963.CDS.2053
   MetaNetX MNXR69693

36. CDP-diacylglycerol synthetase (n-C14:1) (DASYN141), EC 2.7.7.41
   CTP + proton + 1,2-ditetradec-7-enoyl-sn-glycerol 3-phosphate => CDP-1,2-ditetradec-7-enoylglycerol + Diphosphate  (cytoplasm)
   Genes: g.223963.CDS.1923
   MetaNetX MNXR68649

37. Phosphatidylglycerol synthase (n-C14:1) (PGSA141), EC 2.7.8.5
   CDP-1,2-ditetradec-7-enoylglycerol + Glycerol 3-phosphate => CMP + proton + Phosphatidylglycerophosphate (ditetradec-7-enoyl, n-C14:1)  (cytoplasm)
   Genes: g.223963.CDS.1363 or g.223963.CDS.2053
   MetaNetX MNXR69694

38. CDP-diacylglycerol synthetase (n-C16:0) (DASYN160), EC 2.7.7.41
   CTP + proton + 1,2-dihexadecanoyl-sn-glycerol 3-phosphate => CDP-1,2-dihexadecanoylglycerol + Diphosphate  (cytoplasm)
   Genes: g.223963.CDS.1923
   MetaNetX MNXR82153

39. Phosphatidylglycerol synthase (n-C16:0) (PGSA160), EC 2.7.8.5
   CDP-1,2-dihexadecanoylglycerol + Glycerol 3-phosphate => CMP + proton + Phosphatidylglycerophosphate (dihexadecanoyl, n-C16:0)  (cytoplasm)
   Genes: g.223963.CDS.1363 or g.223963.CDS.2053
   MetaNetX MNXR69695

40. CDP-diacylglycerol synthetase (n-C16:1) (DASYN161), EC 2.7.7.41
   CTP + proton + 1,2-dihexadec-9-enoyl-sn-glycerol 3-phosphate => CDP-1,2-dihexadec-9-enoylglycerol + Diphosphate  (cytoplasm)
   Genes: g.223963.CDS.1923
   MetaNetX MNXR68652

41. Phosphatidylglycerol synthase (n-C16:1) (PGSA161), EC 2.7.8.5
   CDP-1,2-dihexadec-9-enoylglycerol + Glycerol 3-phosphate => CMP + proton + Phosphatidylglycerophosphate (dihexadec-9-enoyl, n-C16:1)  (cytoplasm)
   Genes: g.223963.CDS.1363 or g.223963.CDS.2053
   MetaNetX MNXR69697

42. CDP-diacylglycerol synthetase (n-C18:1) (DASYN181), EC 2.7.7.41
   CTP + proton + 1,2-dioctadec-11-enoyl-sn-glycerol 3-phosphate => CDP-1,2-dioctadec-11-enoylglycerol + Diphosphate  (cytoplasm)
   Genes: g.223963.CDS.1923
   MetaNetX MNXR68654

43. Phosphatidylglycerol synthase (n-C18:1) (PGSA181), EC 2.7.8.5
   CDP-1,2-dioctadec-11-enoylglycerol + Glycerol 3-phosphate => CMP + proton + Phosphatidylglycerophosphate (dioctadec-11-enoyl, n-C18:1)  (cytoplasm)
   Genes: g.223963.CDS.1363 or g.223963.CDS.2053
   MetaNetX MNXR69699

44. anteisopentadecanoyl-phosphatidate cytidylyltransferase (DASYNAI15), EC 2.7.7.41
   CTP + proton + 1,2-dianteisopentadecanoyl-sn-glycerol 3-phosphate (12-methyl-tetradecanoyl, anteiso-C15) => CDP-1,2-dianteisopentadecanoylglycerol (12-methyl-tetradecanoyl, anteiso-C15) + Diphosphate  (cytoplasm)
   Genes: g.223963.CDS.1923
   MetaNetX MNXR80505

45. anteisopentadecanoyl-CDPdiacylglycerolsn-glycerol-3-phosphate 3-phosphatidyltransferase (PGSAAI15), EC 2.7.8.5
   CDP-1,2-dianteisopentadecanoylglycerol (12-methyl-tetradecanoyl, anteiso-C15) + Glycerol 3-phosphate => CMP + proton + Phosphatidylglycerophosphate (12-methyl-tetradecanoyl, anteiso-C15)  (cytoplasm)
   Genes: g.223963.CDS.2053 or g.223963.CDS.1363
   MetaNetX MNXR28720

46. isotetradecanoyl-phosphatidate cytidylyltransferase (DASYNI14), EC 2.7.7.41
   CTP + proton + 1,2-diisotetradecanoyl-sn-glycerol 3-phosphate (12-methyl-tridecanoyl, iso-C14) => CDP-1,2-diisotetradecanoylglycerol (12-methyl-tridecanoyl, iso-C14) + Diphosphate  (cytoplasm)
   Genes: g.223963.CDS.1923
   MetaNetX MNXR80503

47. isotetradecanoyl-CDPdiacylglycerolsn-glycerol-3-phosphate 3-phosphatidyltransferase (PGSAI14), EC 2.7.8.5
   CDP-1,2-diisotetradecanoylglycerol (12-methyl-tridecanoyl, iso-C14) + Glycerol 3-phosphate => CMP + proton + Phosphatidylglycerophosphate (12-methyltridecanoyl, iso-C14)  (cytoplasm)
   Genes: g.223963.CDS.1363 or g.223963.CDS.2053
   MetaNetX MNXR28718

48. isopentadecanoyl-phosphatidate cytidylyltransferase (DASYNI15), EC 2.7.7.41
   CTP + proton + 1,2-diisopentadecanoyl-sn-glycerol 3-phosphate (13-methyl-tetradecanoyl, iso-C15) => CDP-1,2-diisopentadecanoylglycerol (13-methyl-tetradecanoyl, iso-C15) + Diphosphate  (cytoplasm)
   Genes: g.223963.CDS.1923
   MetaNetX MNXR80504

49. isopentadecanoyl-CDPdiacylglycerolsn-glycerol-3-phosphate 3-phosphatidyltransferase (PGSAI15), EC 2.7.8.5
   CDP-1,2-diisopentadecanoylglycerol (13-methyl-tetradecanoyl, iso-C15) + Glycerol 3-phosphate => CMP + proton + Phosphatidylglycerophosphate (13-methyltetradecanoyl, iso-C15)  (cytoplasm)
   Genes: g.223963.CDS.2053 or g.223963.CDS.1363
   MetaNetX MNXR28719

50. isohexadecanoyl-phosphatidate cytidylyltransferase (DASYNI16), EC 2.7.7.41
   CTP + proton + 1,2-diisohexadecanoyl-sn-glycerol 3-phosphate (14-methyl-pentadecanoyl, iso-C16) => CDP-1,2-diisohexadecanoylglycerol (14-methyl-pentadecanoyl, iso-C16) + Diphosphate  (cytoplasm)
   Genes: g.223963.CDS.1923
   MetaNetX MNXR80506

51. isohexadecanoyl-CDPdiacylglycerolsn-glycerol-3-phosphate 3-phosphatidyltransferase (PGSAI16), EC 2.7.8.5
   CDP-1,2-diisohexadecanoylglycerol (14-methyl-pentadecanoyl, iso-C16) + Glycerol 3-phosphate => CMP + proton + Phosphatidylglycerophosphate (14-methylpentadecanoyl, iso-C16)  (cytoplasm)
   Genes: g.223963.CDS.2053 or g.223963.CDS.1363
   MetaNetX MNXR28721

52. glycerol-3-phosphate acyltransferase (C18:0) (G3PAT180), EC 2.3.1.15
   Glycerol 3-phosphate + Octadecanoyl-ACP (n-C18:0ACP) => 1-octadecanoyl-sn-glycerol 3-phosphate + acyl carrier protein  (cytoplasm)
   MetaNetX MNXR82926

53. 1-octadecanoyl-sn-glycerol 3-phosphate O-acyltransferase (n-C18:0) (AGPAT180), EC 2.3.1.51
   1-octadecanoyl-sn-glycerol 3-phosphate + Octadecanoyl-ACP (n-C18:0ACP) => acyl carrier protein + 1,2-dioctadecanoyl-sn-glycerol 3-phosphate  (cytoplasm)
   MetaNetX MNXR81586

54. CDP-diacylglycerol synthetase (n-C18:0) (DASYN180), EC 2.7.7.41
   CTP + proton + 1,2-dioctadecanoyl-sn-glycerol 3-phosphate => CDP-1,2-dioctadecanoylglycerol + Diphosphate  (cytoplasm)
   Genes: g.223963.CDS.1923
   MetaNetX MNXR82154

55. Phosphatidylglycerol synthase (n-C18:0) (PGSA180), EC 2.7.8.5
   CDP-1,2-dioctadecanoylglycerol + Glycerol 3-phosphate => CMP + proton + Phosphatidylglycerophosphate (dioctadecanoyl, n-C18:0)  (cytoplasm)
   Genes: g.223963.CDS.1363 or g.223963.CDS.2053
   MetaNetX MNXR69698

56. phosphatidylglycerol phosphate phosphatase (n-C18:0) (PGPP180), EC 3.1.3.27
   Water + Phosphatidylglycerophosphate (dioctadecanoyl, n-C18:0) => Phosphatidylglycerol (dioctadecanoyl, n-C18:0) + hydrogenphosphate  (cytoplasm)
   MetaNetX MNXR69686

57. Phosphatidylserine syntase (n-C18:0) (PSSA180), EC 2.7.8.8
   CDP-1,2-dioctadecanoylglycerol + L-serine => CMP + proton + phosphatidylserine (dioctadecanoyl, n-C18:0)  (cytoplasm)
   MetaNetX MNXR69817

58. Phosphatidylserine decarboxylase (n-C18:0) (PSD180), EC 4.1.1.65
   proton + phosphatidylserine (dioctadecanoyl, n-C18:0) => Carbon dioxide + phosphatidylethanolamine (dioctadecanoyl, n-C18:0)  (cytoplasm)
   MetaNetX MNXR69806

59. glycerol-3-phosphate dehydrogenase (ubiquinone-8) (G3PD5), EC 1.1.99.5
   Glycerol 3-phosphate + Ubiquinone-8 => Dihydroxyacetone phosphate + Ubiquinol-8  (cytoplasm)
   Genes: g.223963.CDS.1747 and g.223963.CDS.1778
   MetaNetX MNXR69074

60. glycerol-3-phosphate dehydrogenase (menaquinone-8) (G3PD6), EC 1.1.99.5
   Glycerol 3-phosphate + Menaquinone 8 => Dihydroxyacetone phosphate + Menaquinol 8  (cytoplasm)
   Genes: g.223963.CDS.1747 and g.223963.CDS.1778
   MetaNetX MNXR26706

61. glycerol-3-phosphate dehydrogenase (demethylmenaquinone-8) (G3PD7), EC 1.1.99.5
   2-Demethylmenaquinone 8 + Glycerol 3-phosphate => 2-Demethylmenaquinol 8 + Dihydroxyacetone phosphate  (cytoplasm)
   Genes: g.223963.CDS.1778 and g.223963.CDS.1747
   MetaNetX MNXR69075

62. glycerol 3 phosphate dehydrogenase FAD (G3PD8), EC 1.1.5.3
   Flavin adenine dinucleotide oxidized + Glycerol 3-phosphate => Dihydroxyacetone phosphate + Flavin adenine dinucleotide reduced  (cytoplasm)
   Genes: g.223963.CDS.1778 or g.223963.CDS.1747
   MetaNetX MNXR82937